Pathway: Sulfur relay system - Mycobacteroides salmoniphilum
KEGG pathway msal04122
Organism: Mycobacteroides salmoniphilum (Prokaryotes > Bacteria > Actinomycetota > Mycobacteroides)
Projected from a reference pathway through KEGG orthologs, so not all of it need apply to this organism.
Class: Genetic Information Processing > Folding, sorting and degradation

Ubiquitin and ubiquitin-like proteins (Ubls) are signalling messengers that control many cellular functions, such as cell proliferation, apoptosis, and DNA repair. It is suggested that Ub-protein modification evolved from prokaryotic sulfurtransfer systems. Molybdenum cofactor (Moco) and thiamin are sulfur-containing cofactors whose biosynthesis includes a key sulfur transfer step that uses unique sulfur carrier proteins, MoaD and ThiS. Ubiquitin, MoaD, and ThiS are all structurally related proteins whose C-termini are activated through adenylation by homologous E1-like enzymes. s2T biosynthesis may share similar chemistry with Moco and thiamin synthesis. In Saccharomyces cerevisiae, Urm1 and Uba4 function as part of a ubl protein conjugation system, though they have sequence homology to bacterial sulfur-transfer enzymes and the ability to function in sulfur transfer.

Interactions and regulation (reference wiring, genes placed by orthology):
* Key: -> activation, -| inhibition, => induced expression, =| repressed expression, --- binding, -+- dissociation, ..> indirect effect, -/- lost interaction, ... state change.
* iscS_1/iscS_2 -> sseA_1/sseA_2/DSM43276_00659 [TST]
* cysO/DSM43276_00738 [moaD] --- moeZ
* cysO/DSM43276_00738 [moaD] -> moaE1
* iscS_1/iscS_2 -> moeZ

Genes:
* iscS_1 (DSM43276_03146): Cysteine desulfurase [K04487; EC 2.8.1.7]
* iscS_2 (DSM43276_04500): Cysteine desulfurase [K04487; EC 2.8.1.7]
* sseA_1 (DSM43276_00061): 3-mercaptopyruvate sulfurtransferase [K01011; EC 2.8.1.1, 2.8.1.2]
* DSM43276_00659: Putative thiosulfate sulfurtransferase [K01011; EC 2.8.1.1, 2.8.1.2]
* sseA_2 (DSM43276_03436): Putative thiosulfate sulfurtransferase SseA [K01011; EC 2.8.1.1, 2.8.1.2]
* mnmA (DSM43276_03145): tRNA-specific 2-thiouridylase MnmA [K00566; EC 2.8.1.13]
* moaE1 (DSM43276_00733): Molybdopterin synthase catalytic subunit 1 [K03635; EC 2.8.1.12]
* moaA (DSM43276_00739): Cyclic pyranopterin monophosphate synthase [K03639; EC 4.1.99.22]
* DSM43276_00738: ThiS family protein [K03636]
* cysO (DSM43276_01342): Sulfur carrier protein CysO [K03636]
* moeZ (DSM43276_03350): putative adenylyltransferase/sulfurtransferase MoeZ [K21147; EC 2.7.7.80, 2.7.7.-, 2.8.1.11, 2.8.1.-]
* moaC2 (DSM43276_00731): Cyclic pyranopterin monophosphate synthase accessory protein 2 [K03637; EC 4.6.1.17]
* thiS (DSM43276_04098): Sulfur carrier protein ThiS [K03154]
* cysM (DSM43276_01343): O-phosphoserine sulfhydrylase [K21148; EC 2.5.1.113]
* mec (DSM43276_01341): CysO-cysteine peptidase [K21140; EC 3.13.1.6]
